Organism: Streptomyces puniciscabiei. Proteins placed by automatic annotation (unreviewed entries).

Member: cytochrome-c oxidase (EC 7.1.1.9). Genes: FB563_8097 (A0A542SXP7), FB563_2710 (A0A542UF82), FB563_4726 (A0A542UKN9), FB563_5186 (A0A542ULX3)
  4 Fe(II)-[cytochrome c] + O2 + 8 H(+)(in) = 4 Fe(III)-[cytochrome c] + 2 H2O + 4 H(+)(out) [RHEA:11436]

Pathway: oxidative phosphorylation (energy metabolism) in Streptomyces puniciscabiei.
